Organism: Durio zibethinus
Source: MapMan bin assignment (PLAZA 5.0)

Glutamyl-tRNA synthetase (4):
Duzib052G0849, Duzib093G0106, Duzib132G0508, Duzib248G1564

Glutamyl-tRNA reductase (2):
Duzib041G0513 Duzib093G1467

Glutamyl-tRNA reductase regulation (3):
Duzib160G0466, Duzib192G0032, Duzib235G0527

Glutamate-1-semialdehyde-2,1-aminomutase (3):
Duzib205G0778, Duzib068G0759, Duzib084G0440

MapMan bin: Coenzyme metabolism > tetrapyrrol biosynthesis > 5-aminolevulinic acid formation
Identifier: 7.12.1
Parent bin: Coenzyme metabolism > tetrapyrrol biosynthesis
Child terms with annotated genes: Coenzyme metabolism > tetrapyrrol biosynthesis > 5-aminolevulinic acid formation > glutamyl-tRNA synthetase (GluRS) (4); Coenzyme metabolism > tetrapyrrol biosynthesis > 5-aminolevulinic acid formation > glutamyl-tRNA reductase (2); Coenzyme metabolism > tetrapyrrol biosynthesis > 5-aminolevulinic acid formation > glutamyl-tRNA reductase regulation (3); Coenzyme metabolism > tetrapyrrol biosynthesis > 5-aminolevulinic acid formation > glutamate-1-semialdehyde-2,1-aminomutase (3)
